Phenylalanine, tyrosine and tryptophan biosynthesis in Podospora anserina (strain S / ATCC MYA-4624 / DSM 980 / FGSC 10383)
Subsystem of Path2Models BMID000000141072, a genome-scale metabolic model of Podospora anserina (strain S / ATCC MYA-4624 / DSM 980 / FGSC 10383). It holds 26 reactions and 18 genes.
The model assigns no subsystems; reactions are grouped by the KEGG pathway of their KEGG reaction, so a group may be only a fragment of its pathway. Arrows are two-way because the pipeline did not curate directions.

reaction | equation | compartment | EC | gene rule | PMID
L-tyrosine:2-oxoglutarate aminotransferase | 2-oxoglutarate + L-tyrosine zwitterion <-> 3-(4-hydroxyphenyl)pyruvate + L-glutamate | intracellular | 2.6.1.1, 2.6.1.5, 2.6.1.57, 2.6.1.9 | PODANS_1_9500 [PODANSg5646] or PODANS_3_1780 [PODANSg463] or PODANS_3_11290 [PODANSg513] or PODANS_1_22590 [PODANSg3610] | -
Prephenate:NADP+ oxidoreductase(decarboxylating) | CO(2) + 3-(4-hydroxyphenyl)pyruvate + NADPH <-> NADP(+) + prephenate | intracellular | 1.3.1.13, 1.3.1.43 | PODANS_7_6130 [PODANSg5004] | -
Shikimate:NADP+ 3-oxidoreductase | H(+) + NADPH + 3-Dehydroshikimate <-> NADP(+) + shikimate | intracellular | 1.1.1.25, 1.1.1.282 | PODANS_6_5280 [PODANSg7061] | -
ATP:shikimate 3-phosphotransferase | H(+) + 3-phosphoshikimate + ADP <-> ATP + shikimate | intracellular | 2.7.1.71 | PODANS_6_5280 [PODANSg7061] | -
Shikimate:pyrroloquinoline-quinone 3-oxidoreductase | 3-Dehydroshikimate + pyrroloquinoline quinol(3-) <-> pyrroloquinoline quinone + shikimate | intracellular | 1.1.5.8, 1.1.99.25 | PODANS_6_5280 [PODANSg7061] | -
shikimate:NAD+ 3-oxidoreductase | H(+) + NADH(2-) + 3-Dehydroshikimate <-> shikimate + NAD(+) | intracellular | 1.1.1.-, 1.1.1.25, 1.1.1.282 | PODANS_6_5280 [PODANSg7061] | -
L-quinate:NAD+ 3-oxidoreductase | H(+) + NADH(2-) + (-)-3-dehydroquinate <-> (-)-quinate + NAD(+) | intracellular | 1.1.1.24, 1.1.1.282 | PODANS_5_5110 [PODANSg2393] | -
L-phenylalanine:NAD+ oxidoreductase (deaminating) | H2O + NAD(+) + L-phenylalanine <-> H(+) + NADH(2-) + NH4(+) + keto-phenylpyruvate | intracellular | 1.4.1.20, 1.4.1.9 | PODANS_1_22590 [PODANSg3610] or PODANS_3_1780 [PODANSg463] or PODANS_3_11290 [PODANSg513] or PODANS_1_9500 [PODANSg5646] | -
Prephenate:NAD+ oxidoreductase(decarboxylating) | prephenate + NAD(+) <-> NADH(2-) + CO(2) + 3-(4-hydroxyphenyl)pyruvate | intracellular | 1.3.1.12, 1.3.1.43, 1.3.1.52 | PODANS_7_6130 [PODANSg5004] | -
L-Tyrosine:oxygen oxidoreductase (deaminating) | H(+) + H2O + dioxygen + L-tyrosine zwitterion <-> H(+) + NH4(+) + 3-(4-hydroxyphenyl)pyruvate + hydrogen peroxide | intracellular | 1.4.3.2 | PODANS_1_22590 [PODANSg3610] or PODANS_3_1780 [PODANSg463] or PODANS_3_11290 [PODANSg513] or PODANS_1_9500 [PODANSg5646] | -
L-tyrosine:pyruvate aminotransferase | pyruvate + L-tyrosine zwitterion <-> 3-(4-hydroxyphenyl)pyruvate + L-alanine zwitterion | intracellular | 2.6.1.58 | PODANS_1_22590 [PODANSg3610] or PODANS_3_1780 [PODANSg463] or PODANS_3_11290 [PODANSg513] or PODANS_1_9500 [PODANSg5646] | -
L-phenylalanine:pyruvate aminotransferase | pyruvate + L-phenylalanine <-> keto-phenylpyruvate + L-alanine zwitterion | intracellular | 2.6.1.58 | PODANS_1_22590 [PODANSg3610] or PODANS_3_1780 [PODANSg463] or PODANS_3_11290 [PODANSg513] or PODANS_1_9500 [PODANSg5646] | -
L-Phenylalanine:2-oxoglutarate aminotransferase | 2-oxoglutarate + L-phenylalanine <-> keto-phenylpyruvate + L-glutamate | intracellular | 2.6.1.1, 2.6.1.24, 2.6.1.42, 2.6.1.5, 2.6.1.57, 2.6.1.58, 2.6.1.60, 2.6.1.7, 2.6.1.9 | PODANS_1_9500 [PODANSg5646] or PODANS_1_22590 [PODANSg3610] or PODANS_3_1780 [PODANSg463] or PODANS_3_11290 [PODANSg513] | -
Chorismate pyruvate-lyase (amino-accepting) | H(+) + anthranilate + pyruvate + L-glutamate <-> chorismate(2-) + L-glutamine zwitterion | intracellular | 4.1.3.27 | PODANS_7_10910 [PODANSg5494] or PODANS_4_1890 [PODANSg827] | -
5-O-(1-Carboxyvinyl)-3-phosphoshikimate phosphate-lyase (chorismate-forming) | chorismate(2-) + phosphate <-> 5-O-(1-carboxylatovinyl)-3-phosphonatoshikimate | intracellular | 4.2.3.5 | PODANS_3_9770 [PODANSg6824] | -
Phosphoenolpyruvate:3-phosphoshikimate 5-O-(1-carboxyvinyl)-transferase | 3-phosphoshikimate + phosphoenolpyruvate <-> 5-O-(1-carboxylatovinyl)-3-phosphonatoshikimate + phosphate | intracellular | 2.5.1.19 | PODANS_6_5280 [PODANSg7061] | -
chorismate pyruvate-lyase (amino-accepting; anthranilate-forming) | H(+) + anthranilate + H2O + pyruvate <-> NH4(+) + chorismate(2-) | intracellular | 4.1.3.27 | PODANS_7_10910 [PODANSg5494] or PODANS_4_1890 [PODANSg827] | -
Chorismate pyruvatemutase | chorismate(2-) <-> prephenate | intracellular | 5.4.99.5 | PODANS_6_1790 [PODANSg7363] | -
L-Phenylalanine:oxygen oxidoreductase (deaminating) | H2O + dioxygen + L-phenylalanine <-> NH4(+) + keto-phenylpyruvate + hydrogen peroxide | intracellular | 1.4.3.2 | PODANS_1_22590 [PODANSg3610] or PODANS_3_1780 [PODANSg463] or PODANS_3_11290 [PODANSg513] or PODANS_1_9500 [PODANSg5646] | -
1-(2-Carboxyphenylamino)-1-deoxy-D-ribulose-5-phosphate carboxy-lyase(cyclizing) | H(+) + 1-(2-carboxylatophenylamino)-1-deoxy-D-ribulose 5-phosphate(3-) <-> CO(2) + H2O + (1S,2R)-1-C-(indol-3-yl)glycerol 3-phosphate(2-) | intracellular | 4.1.1.48 | PODANS_7_10910 [PODANSg5494] | -
L-serine hydro-lyase [adding 1-C-(indol-3-yl)glycerol 3-phosphate; L-tryptophan and glyceraldehyde-3-phosphate-forming] | H2O + D-glyceraldehyde 3-phosphate + L-tryptophan zwitterion <-> L-serine + (1S,2R)-1-C-(indol-3-yl)glycerol 3-phosphate(2-) | intracellular | 4.2.1.20 | PODANS_3_11330 [PODANSg509] | -
Phosphoenolpyruvate:D-erythrose-4-phosphate C-(1-carboxyvinyl)transferase (phosphate hydrolysing, 2-carboxy-2-oxoethyl-forming) | H2O + D-erythrose 4-phosphate(2-) + phosphoenolpyruvate <-> 7-phospho-2-dehydro-3-deoxy-D-arabino-heptonate + phosphate | intracellular | 2.5.1.54, 4.1.2.15 | PODANS_1_3530 [PODANSg09600] or PODANS_4_3540 [PODANSg2834] or PODANS_1_12560 [PODANSg5962] | -
2-Dehydro-3-deoxy-D-arabino-heptonate 7-phosphate phosphate-lyase (cyclyzing) | (-)-3-dehydroquinate + phosphate <-> 7-phospho-2-dehydro-3-deoxy-D-arabino-heptonate | intracellular | 4.2.3.4, 4.6.1.3 | PODANS_6_5280 [PODANSg7061] | -
N-(5-Phospho-D-ribosyl)anthranilate:pyrophosphate phosphoribosyl-transferase | anthranilate + 5-phosphoribosyl diphosphate <-> diphosphate(3-) + N-(5-phosphonato-beta-D-ribosyl)anthranilate | intracellular | 2.4.2.18 | PODANS_6_890 [PODANSg7456] | -
N-(5-Phospho-beta-D-ribosyl)anthranilate ketol-isomerase | N-(5-phosphonato-beta-D-ribosyl)anthranilate <-> 1-(2-carboxylatophenylamino)-1-deoxy-D-ribulose 5-phosphate(3-) | intracellular | 5.3.1.24 | PODANS_7_10910 [PODANSg5494] | -
3-Dehydroquinate hydro-lyase | H2O + 3-Dehydroshikimate <-> (-)-3-dehydroquinate | intracellular | 4.2.1.10 | PODANS_5_5130 [PODANSg2395] or PODANS_6_5280 [PODANSg7061] or PODANS_2_10000 [PODANSg8854] | -

Genes: PODANS_1_9500, PODANS_3_1780, PODANS_3_11290, PODANS_1_22590, PODANS_3_11330, PODANS_1_3530, PODANS_4_3540, PODANS_1_12560, PODANS_3_9770, PODANS_7_10910, PODANS_6_890, PODANS_4_1890, PODANS_6_1790, PODANS_7_6130, PODANS_6_5280, PODANS_5_5130, PODANS_2_10000, PODANS_5_5110